# Carbon fixation pathways in prokaryotes - Mycovorax composti
KEGG pathway cbam00720
Organism: Mycovorax composti (Prokaryotes > Bacteria > Bacteroidota > Mycovorax)
The steps and any description are KEGG's general ones. This genome's genes are matched to them by orthology.
Only part of this genome's gene assignments is listed here.
Class: Metabolism > Energy metabolism

[Reductive citrate cycle (Arnon-Buchanan cycle) (module M00173, partly present)]
Step 1: Acetyl-CoA => Pyruvate. 2 Reduced ferredoxin + Acetyl-CoA + CO2 + 2 H+ <=> 2 Oxidized ferredoxin + Pyruvate + CoA (R01196, EC 1.2.7.11). Catalysed by 2-oxoglutarate/2-oxoacid ferredoxin oxidoreductase subunit alpha: korA (PIECOFPK_00741); 2-oxoglutarate/2-oxoacid ferredoxin oxidoreductase subunit beta: korB (PIECOFPK_00306).
Step 2: Pyruvate => Phosphoenolpyruvate. Reaction R00199 or R00206.
Step 3: Phosphoenolpyruvate => Oxaloacetate. Reaction R00345.
Step 4: Oxaloacetate => (S)-Malate. (S)-Malate + NAD+ <=> Oxaloacetate + NADH + H+ (R00342, EC 1.1.1.37). Catalysed by malate dehydrogenase: mdh (PIECOFPK_01039).
Step 5: (S)-Malate <=> Fumarate. (S)-Malate <=> Fumarate + H2O (R01082, EC 4.2.1.2). Catalysed by fumarate hydratase, class II: fumC (PIECOFPK_00118).
Step 6: Fumarate <=> Succinate. Quinone + Succinate <=> Hydroquinone + Fumarate (R02164, EC 1.3.5.1). Catalysed by succinate dehydrogenase flavoprotein subunit: frdA (PIECOFPK_02840); succinate dehydrogenase iron-sulfur subunit: frdB (PIECOFPK_02839).
Step 7: Succinate => Succinyl-CoA. ATP + Succinate + CoA <=> ADP + Orthophosphate + Succinyl-CoA (R00405, EC 6.2.1.5). Catalysed by succinyl-CoA synthetase alpha subunit: sucD (PIECOFPK_02217); succinyl-CoA synthetase beta subunit: sucC (PIECOFPK_01406).
Step 8: Succinyl-CoA => 2-Oxoglutarate. 2 Reduced ferredoxin + Succinyl-CoA + CO2 + 2 H+ <=> 2 Oxidized ferredoxin + 2-Oxoglutarate + CoA (R01197, EC 1.2.7.11, 1.2.7.3). Catalysed by 2-oxoglutarate/2-oxoacid ferredoxin oxidoreductase subunit alpha: korA; 2-oxoglutarate/2-oxoacid ferredoxin oxidoreductase subunit beta: korB.
Step 9: 2-Oxoglutarate => Isocitrate. Isocitrate + NADP+ <=> 2-Oxoglutarate + CO2 + NADPH + H+ (R00267, EC 1.1.1.42). Catalysed by isocitrate dehydrogenase: icd (PIECOFPK_02462).
Step 10: Isocitrate => cis-Aconitate. Isocitrate <=> cis-Aconitate + H2O (R01900, EC 4.2.1.3). Catalysed by aconitate hydratase A / 2-methylisocitrate dehydratase: acnD (PIECOFPK_02471).
Step 11: cis-Aconitate => Citrate. Citrate <=> cis-Aconitate + H2O (R01325, EC 4.2.1.3). Catalysed by aconitate hydratase A / 2-methylisocitrate dehydratase: acnD.
Step 12: Citrate => (3S)-Citryl-CoA. Reaction R01322.
Step 13: (3S)-Citryl-CoA => Oxaloacetate + Acetyl-CoA. Reaction R00354.

[Further reactions]
* Acetyl-CoA => Malonyl-CoA. ATP + Acetyl-CoA + HCO3- <=> ADP + Orthophosphate + Malonyl-CoA (R00742, EC 6.4.1.2). Catalysed by acetyl-CoA carboxylase, biotin carboxylase subunit: accC (PIECOFPK_02792); acetyl-CoA carboxylase carboxyl transferase subunit alpha: accA (PIECOFPK_01753); acetyl-CoA carboxylase carboxyl transferase subunit beta: accD (PIECOFPK_01376).
* Acetoacetyl-CoA => Acetyl-CoA. 2 Acetyl-CoA <=> CoA + Acetoacetyl-CoA (R00238, EC 2.3.1.9). Catalysed by acetyl-CoA C-acetyltransferase: thlA (PIECOFPK_02404).
* 10-Formyltetrahydrofolate => 5,10-Methenyltetrahydrofolate. 5,10-Methenyltetrahydrofolate + H2O <=> 10-Formyltetrahydrofolate + H+ (R01655, EC 3.5.4.9). Catalysed by methylenetetrahydrofolate dehydrogenase (NADP+) / methenyltetrahydrofolate cyclohydrolase: folD (PIECOFPK_00167).
* 5,10-Methenyltetrahydrofolate => 5,10-Methylenetetrahydrofolate. 5,10-Methylenetetrahydrofolate + NADP+ <=> 5,10-Methenyltetrahydrofolate + NADPH (R01220, EC 1.5.1.5). Catalysed by methylenetetrahydrofolate dehydrogenase (NADP+) / methenyltetrahydrofolate cyclohydrolase: folD.
* 5,10-Methylenetetrahydrofolate => 5-Methyltetrahydrofolate. 5-Methyltetrahydrofolate + NAD+ <=> 5,10-Methylenetetrahydrofolate + NADH + H+ (R07168, EC 1.5.1.54). Catalysed by methylenetetrahydrofolate reductase (NADH): metF (PIECOFPK_00760).
* Acetate => Acetyl-CoA. ATP + Acetate + CoA <=> AMP + Diphosphate + Acetyl-CoA (R00235, EC 6.2.1.1). Catalysed by acetyl-CoA synthetase: acsA (PIECOFPK_02676).
